Hydrogen sulfide biosynthesis in Jiangella aurantiaca

Class: Sulfur metabolism. Proteins placed by automatic annotation (unreviewed entries).

Sub-pathway: sulfite from sulfate
Step 1 of 3: sulfate adenylyltransferase (EC 2.7.7.4). Genes: cysN (E1262_07285, A0A4R5AHW8)
  sulfate + ATP + H(+) = adenosine 5'-phosphosulfate + diphosphate [RHEA:18133]
Step 2 of 3: adenylyl-sulfate kinase (EC 2.7.1.25). Genes: cysC (E1262_07540, A0A4R5AEL4)
  adenosine 5'-phosphosulfate + ATP = 3'-phosphoadenylyl sulfate + ADP + H(+) [RHEA:24152]
